Reactions with no subsystem in Thermococcus onnurineus NA1
Subsystem of KBase model GCF_000018365.1, a genome-scale metabolic model of Thermococcus onnurineus NA1. It holds 141 reactions and 47 genes.

1. DNA replication (rxn13783_c0)
   -> DNA replication  (cytosol)
   Genes: dnaG [TON_RS00990] and TON_RS07740 and TON_RS01645 and smc [TON_RS05485]

2. GramNegativeBiomass auto biomass (bio1_biomass)
   35.5403 H2O + 40.1102 ATP + 0.00309647 NAD + 0.00309647 NADP + 0.00309647 CoA + 0.00309647 FAD + 0.00309647 Pyridoxal phosphate + 0.00309647 S-Adenosyl-L-methionine + 0.219088 L-Glutamate + 0.00309647 Heme + 0.00309647 Mn2+ + 0.50987 Glycine + 0.00309647 Zn2+ + 0.427934 L-Alanine + 0.135407 GTP + 0.285438 L-Lysine + 0.200831 L-Aspartate + 0.00309647 GSH + 0.00309647 Sulfate + 0.246697 L-Arginine + 0.0841036 CTP + 0.219088 L-Glutamine + 0.179456 L-Serine + 0.00309647 TPP + 0.00309647 Cu2+ + 0.127801 L-Methionine + 0.0908319 UTP + 0.00309647 Ca2+ + 0.0472019 L-Tryptophan + 0.154519 L-Phenylalanine + 0.120677 L-Tyrosine + 0.0761465 L-Cysteine + 0.00309647 Tetrahydrofolate + 0.00309647 Cl- + 0.375389 L-Leucine + 0.0156039 dATP + 0.00309647 Putrescine + 0.0792636 L-Histidine + 0.184355 L-Proline + 0.200831 L-Asparagine + 0.00309647 Co2+ + 0.352233 L-Valine + 0.211073 L-Threonine + 0.00309647 Calomide + 0.00309647 10-Formyltetrahydrofolate + 0.00309647 K+ + 0.00309647 Riboflavin + 0.016437 dGTP + 0.00309647 Mg + 0.00309647 Spermidine + 0.241799 L-Isoleucine + 0.00309647 5-Methyltetrahydrofolate + 0.016437 dCTP + 0.0156039 TTP + 0.00309647 Siroheme + 0.0250106 Bactoprenyl diphosphate + 0.00309647 Fe2+ + 0.00309647 fe3 + 0.00309647 ACP + 0.00309647 2-Demethylmenaquinone 8 + 0.0250106 core oligosaccharide lipid A + 0.00309647 Menaquinone 8 + 0.010648 phosphatidylethanolamine dioctadecanoyl + 0.010648 Phosphatidylglycerol dioctadecanoyl + 0.00309647 Ubiquinone-8 + 0.0250106 Peptidoglycan polymer (n subunits) + 0.010648 Diisoheptadecanoylphosphatidylethanolamine + 0.010648 Dianteisoheptadecanoylphosphatidylethanolamine + 0.010648 Diisoheptadecanoylphosphatidylglycerol + 0.010648 Dianteisoheptadecanoylphosphatidylglycerol + 0.010648 Stearoylcardiolipin (B. subtilis) + 0.010648 Isoheptadecanoylcardiolipin (B. subtilis) + 0.010648 Anteisoheptadecanoylcardiolipin (B. subtilis) + Protein biosynthesis + DNA replication + RNA transcription -> 40 ADP + 39.9969 Phosphate + 0.4846 PPi + 40 H+ + 0.00309647 Dimethylbenzimidazole + 0.00309647 Cobinamide + Biomass + 0.00309647 apo-ACP + 0.0250106 Peptidoglycan polymer (n-1 subunits)  (cytosol)

3. Peptidoglycan subunit synthesis (rxn10199_c0)
   Undecaprenyl-diphospho-N-acetylmuramoyl--N-acetylglucosamine-L-ala-D-glu-meso-2-6-diaminopimeloyl-D-ala-D-ala + Peptidoglycan polymer (n-1 subunits) -> Bactoprenyl diphosphate + Peptidoglycan polymer (n subunits)  (cytosol)

4. aminopeptidase (rxn12637_c0), EC 3.4.13.18
   H2O + gly-asp-L <-> Glycine + L-Aspartate  (cytosol)
   Genes: map [TON_RS01900] or pepQ [TON_RS03355] or TON_RS07075 or TON_RS07075

5. Gly-Phe aminopeptidase (rxn12846_c0), EC 3.4.11.2
   H2O + Gly-Phe <-> Glycine + L-Phenylalanine  (cytosol)
   Genes: map [TON_RS01900] or pepQ [TON_RS03355] or TON_RS07075 or TON_RS07075

6. aminopeptidase (rxn12641_c0), EC 3.4.13.18
   H2O + L-alanylglycine <-> Glycine + L-Alanine  (cytosol)
   Genes: map [TON_RS01900] or pepQ [TON_RS03355] or TON_RS07075 or TON_RS07075

7. Gly-Try aminopeptidase (rxn12847_c0), EC 3.4.11.2
   H2O + Gly-Tyr <-> Glycine + L-Tyrosine  (cytosol)
   Genes: map [TON_RS01900] or pepQ [TON_RS03355] or TON_RS07075 or TON_RS07075

8. aminopeptidase (rxn12646_c0), EC 3.4.13.18
   H2O + Gly-Gln <-> Glycine + L-Glutamine  (cytosol)
   Genes: map [TON_RS01900] or pepQ [TON_RS03355] or TON_RS07075 or TON_RS07075

9. Gly-Cys aminopeptidase (rxn12844_c0), EC 3.4.11.2
   H2O + Gly-Cys <-> Glycine + L-Cysteine  (cytosol)
   Genes: map [TON_RS01900] or pepQ [TON_RS03355] or TON_RS07075 or TON_RS07075

10. methionyl aminopeptidase (rxn12634_c0)
   H2O + gly-glu-L <-> L-Glutamate + Glycine  (cytosol)
   Genes: map [TON_RS01900] or pepQ [TON_RS03355] or TON_RS07075 or TON_RS07075

11. methionyl aminopeptidase (rxn12640_c0)
   H2O + ala-L-glu-L <-> L-Glutamate + L-Alanine  (cytosol)
   Genes: map [TON_RS01900] or pepQ [TON_RS03355] or TON_RS07075 or TON_RS07075

12. 4-Hydroxy-L-glutamate:2-oxoglutarate aminotransferase (rxn02339_c0), EC 2.6.1.23
   2-Oxoglutarate + 4-Hydroxy-L-glutamate <-> L-Glutamate + 4-Hydroxy-2-oxoglutarate  (cytosol)
   Genes: TON_RS08675 and TON_RS06370 and TON_RS05800 and TON_RS04830 and TON_RS02925
   KEGG R03266

13. rxn11174 (rxn11174_c0)
   Pyruvate + L-Glutamate -> 2-Oxoglutarate + D-Alanine  (cytosol)

14. menaquinone biosynthesis protein-related (rxn04675_c0), EC 2.5.1.64, 4.1.1.71, 4.1.3.-
   2-Oxoglutarate + H+ + Isochorismate -> CO2 + Pyruvate + SHCHC  (cytosol)

15. pyruvate ferredoxin oxidoreductase (rxn05938_c0), EC 1.2.7.1
   CO2 + Acetyl-CoA + H+ + Reducedferredoxin <-> CoA + Pyruvate + Oxidizedferredoxin  (cytosol)
   Genes: TON_RS07525 or porB [TON_RS07555] or (porA [TON_RS07535] and porA [TON_RS07550]) or porD [TON_RS07545]

16. 2-Acetolactate pyruvate-lyase (carboxylating) (rxn02185_c0), EC 2.2.1.6
   TPP + ALCTT <-> Pyruvate + 2-Hydroxyethyl-ThPP  (cytosol)
   Genes: TON_RS06700
   KEGG R03050

17. (S)-2-Aceto-2-hydroxybutanoate pyruvate-lyase (carboxylating) (rxn03194_c0), EC 2.2.1.6
   2-Oxobutyrate + 2-Hydroxyethyl-ThPP <-> TPP + 2-Aceto-2-hydroxybutanoate  (cytosol)
   Genes: TON_RS06700
   KEGG R04673

18. methionyl aminopeptidase (rxn12644_c0)
   H2O + ala-L-Thr-L <-> L-Alanine + L-Threonine  (cytosol)
   Genes: map [TON_RS01900] or pepQ [TON_RS03355] or TON_RS07075 or TON_RS07075

19. aminopeptidase (rxn12639_c0), EC 3.4.13.18
   H2O + Ala-Gln <-> L-Alanine + L-Glutamine  (cytosol)
   Genes: map [TON_RS01900] or pepQ [TON_RS03355] or TON_RS07075 or TON_RS07075

20. aminopeptidase (rxn12633_c0), EC 3.4.13.18
   H2O + ala-L-asp-L <-> L-Alanine + L-Aspartate  (cytosol)
   Genes: map [TON_RS01900] or pepQ [TON_RS03355] or TON_RS07075 or TON_RS07075

21. aminopeptidase (rxn12642_c0), EC 3.4.13.18
   H2O + Ala-His <-> L-Alanine + L-Histidine  (cytosol)
   Genes: map [TON_RS01900] or pepQ [TON_RS03355] or TON_RS07075 or TON_RS07075

22. methionyl aminopeptidase (rxn12636_c0)
   H2O + H+ + met-L-ala-L <-> L-Alanine + L-Methionine  (cytosol)
   Genes: map [TON_RS01900] or pepQ [TON_RS03355] or TON_RS07075 or TON_RS07075

23. aminopeptidase (rxn12635_c0), EC 3.4.13.18
   H2O + Gly-Met <-> Glycine + L-Methionine  (cytosol)
   Genes: map [TON_RS01900] or pepQ [TON_RS03355] or TON_RS07075 or TON_RS07075

24. Gly-Leu aminopeptidase (rxn12845_c0), EC 3.4.11.2
   H2O + Gly-Leu <-> Glycine + L-Leucine  (cytosol)
   Genes: map [TON_RS01900] or pepQ [TON_RS03355] or TON_RS07075 or TON_RS07075

25. methionyl aminopeptidase (rxn12645_c0)
   H2O + gly-asn-L <-> Glycine + L-Asparagine  (cytosol)
   Genes: map [TON_RS01900] or pepQ [TON_RS03355] or TON_RS07075 or TON_RS07075

26. para-aminobenzoate synthetase component II (rxn11258_c0)
   L-Glutamine + Chorismate -> Pyruvate + L-Glutamate + H+ + ABEE  (cytosol)

27. isohexadecanoyl-phosphatidate cytidylyltransferase (rxn10225_c0), EC 2.7.7.41
   CTP + 1,2-diisohexadecanoyl-sn-glycerol 3-phosphate <-> PPi + H+ + CDP-1,2-diisohexadecanoylglycerol  (cytosol)
   Genes: TON_RS08290 and TON_RS06215

28. isohexadecanoyl-CDPdiacylglycerol:sn-glycerol-3-phosphate 3-phosphatidyltransferase (rxn10264_c0), EC 2.7.8.5
   Glycerol-3-phosphate + CDP-1,2-diisohexadecanoylglycerol <-> CMP + Diisohexadecanoylphosphatidylglycerophosphate  (cytosol)
   Genes: pgsA [TON_RS05920]

29. 8-methyl-3-oxo-nonanoyl-ACP:NADP+ oxidoreductase (rxn05418_c0), EC 1.1.1.0
   NADPH + H+ + 8-methyl-3-oxo-nonanoyl-ACP <-> NADP + 8-methyl-3-hydroxy-nonanoyl-ACP  (cytosol)
   Genes: TON_RS03620

30. NAD kinase (dTTP) (rxn10060_c0), EC 2.7.1.23
   NAD + TTP <-> NADP + H+ + dTDP  (cytosol)
   Genes: TON_RS08330

31. methionyl aminopeptidase (rxn12638_c0)
   H2O + gly-pro-L -> Glycine + L-Proline  (cytosol)
   Genes: map [TON_RS01900] or pepQ [TON_RS03355] or TON_RS07075 or TON_RS07075

32. (S)-2-methylbutanoyl-CoA:oxygen 2,3-oxidoreductase (rxn02268_c0), EC 1.3.99.2
   O2 + 2 2-Methylbutyryl-CoA -> 2 H2O + 2 Tiglyl-CoA  (cytosol)
   Genes: TON_RS02320

33. 3-Hydroxyoctodecanoyl-ACP:NADP+ oxidoreductase (rxn05461_c0), EC 1.1.1.0
   NADPH + H+ + 3-Oxooctodecanoyl-ACP <-> NADP + 3-Hydroxyoctodecanoyl-ACP  (cytosol)
   Genes: TON_RS03620

34. isotetradecanoyl-phosphatidate cytidylyltransferase (rxn10222_c0), EC 2.7.7.41
   CTP + 1,2-diisotetradecanoyl-sn-glycerol 3-phosphate <-> PPi + H+ + CDP-1,2-diisotetradecanoylglycerol  (cytosol)
   Genes: TON_RS08290 and TON_RS06215

35. isotetradecanoyl-CDPdiacylglycerol:sn-glycerol-3-phosphate 3-phosphatidyltransferase (rxn10261_c0), EC 2.7.8.5
   Glycerol-3-phosphate + CDP-1,2-diisotetradecanoylglycerol <-> CMP + Diisotetradecanoylphosphatidylglycerophosphate  (cytosol)
   Genes: pgsA [TON_RS05920]

36. 4-methyl-3-oxo-pentanoyl-ACP:NADP+ oxidoreductase (rxn05410_c0), EC 1.1.1.0
   NADPH + H+ + 4-methyl-3-oxo-pentanoyl-ACP <-> NADP + 4-methyl-3-hydroxy-pentanoyl-ACP  (cytosol)
   Genes: TON_RS03620

37. 10-methyl-3-oxo-undecanoyl-ACP:NADP+ oxidoreductase (rxn05422_c0), EC 1.1.1.0
   NADPH + H+ + 10-methyl-3-oxo-undecanoyl-ACP <-> NADP + 10-methyl-3-hydroxy-undecanoyl-ACP  (cytosol)
   Genes: TON_RS03620

38. Acetyl-CoA:carbon-dioxide ligase (ADP-forming) (rxn06673_c0), EC 6.4.1.2
   Acetyl-CoA + Carboxybiotin-carboxyl-carrier protein -> Malonyl-CoA + Holo-[carboxylase]  (cytosol)
   Genes: TON_RS00205
   KEGG R04386

39. RNA transcription (rxn13784_c0)
   -> RNA transcription  (cytosol)
   Genes: trm5b [TON_RS03460]

40. aminopeptidase (rxn12643_c0), EC 3.4.13.18
   H2O + Ala-Leu -> L-Alanine + L-Leucine  (cytosol)
   Genes: map [TON_RS01900] or pepQ [TON_RS03355] or TON_RS07075 or TON_RS07075

41. Protein biosynthesis (rxn13782_c0)
   -> Protein biosynthesis  (cytosol)
   Genes: aspS [TON_RS01785] and cysS [TON_RS03110] and TON_RS02620 and metG [TON_RS02995] and TON_RS01970 and asnS [TON_RS04900] and ileS [TON_RS09180] and TON_RS03485 and hisS [TON_RS08790] and pheT [TON_RS02070] and leuS [TON_RS00745] and TON_RS00995 and TON_RS08500 and TON_RS05005 and pheS [TON_RS02075] and serS [TON_RS05570] and alaS [TON_RS08815]

42. 14-methyl-3-oxo-pentadecanoyl-ACP:NADP+ oxidoreductase (rxn05430_c0), EC 1.1.1.0
   NADPH + H+ + 14-methyl-3-oxo-pentadecanoyl-ACP <-> NADP + 14-methyl-3-hydroxy-pentadecanoyl-ACP  (cytosol)
   Genes: TON_RS03620

43. anteisopentadecanoyl-phosphatidate cytidylyltransferase (rxn10224_c0), EC 2.7.7.41
   CTP + 1,2-dianteisopentadecanoyl-sn-glycerol 3-phosphate <-> PPi + H+ + CDP-1,2-dianteisopentadecanoylglycerol  (cytosol)
   Genes: TON_RS08290 and TON_RS06215

44. anteisopentadecanoyl-CDPdiacylglycerol:sn-glycerol-3-phosphate 3-phosphatidyltransferase (rxn10263_c0), EC 2.7.8.5
   Glycerol-3-phosphate + CDP-1,2-dianteisopentadecanoylglycerol <-> CMP + Dianteisopentadecanoylphosphatidylglycerophosphate  (cytosol)
   Genes: pgsA [TON_RS05920]

45. rxn04132 (rxn04132_c0)
   H2O + 5-Hydroxyisourate -> CO2 + H+ + (R)-Allantoin  (cytosol)
   KEGG R06063

46. D-mannose-6-phosphate aldose-ketose-isomerase (rxn00559_c0), EC 5.3.1.8
   D-mannose-6-phosphate <-> D-fructose-6-phosphate  (cytosol)
   Genes: TON_RS03445 and TON_RS01300
   KEGG R00772

47. malonate carboxy-lyase (biotin-independent/biotin-dependent) (rxn12206_c0), EC 4.1.1.88, 4.1.1.89
   H+ + Malonate -> CO2 + Acetate  (cytosol)
   Genes: TON_RS06520
   KEGG R09483

48. isopentadecanoyl-phosphatidate cytidylyltransferase (rxn10223_c0), EC 2.7.7.41
   CTP + 1,2-diisopentadecanoyl-sn-glycerol 3-phosphate <-> PPi + H+ + CDP-1,2-diisopentadecanoylglycerol  (cytosol)
   Genes: TON_RS08290 and TON_RS06215

49. isopentadecanoyl-CDPdiacylglycerol:sn-glycerol-3-phosphate 3-phosphatidyltransferase (rxn10262_c0), EC 2.7.8.5
   Glycerol-3-phosphate + CDP-1,2-diisopentadecanoylglycerol <-> CMP + Diisopentadecanoylphosphatidylglycerophosphate  (cytosol)
   Genes: pgsA [TON_RS05920]

50. 6-methyl-3-oxo-heptanoyl-ACP:NADP+ oxidoreductase (rxn05414_c0), EC 1.1.1.0
   NADPH + H+ + 6-methyl-3-oxo-heptanoyl-ACP <-> NADP + 6-methyl-3-hydroxy-heptanoyl-ACP  (cytosol)
   Genes: TON_RS03620

51. 1,4-alpha-glucan-branching enzyme (rxn05740_c0)
   Phosphate + Glycogen <-> Glucose-1-phosphate + glycogen(n-1)  (cytosol)
   Genes: malP [TON_RS01005]

52. rxn04133 (rxn04133_c0)
   H2O + 5-Hydroxyisourate -> CO2 + H+ + Allantoin  (cytosol)
   KEGG R06064

53. Acetamide amidohydrolase (rxn00231_c0), EC 3.5.1.4
   H2O + Acetamide -> NH3 + Acetate  (cytosol)
   Genes: TON_RS09815
   KEGG R00321

54. 2-Methylpropanoyl-CoA:oxygen 2,3-oxidoreductase (rxn01923_c0), EC 1.3.99.2
   O2 + 2 Isobutyryl-CoA -> 2 H2O + 2 Methacrylyl-CoA  (cytosol)
   Genes: TON_RS02320

55. 12-methyl-3-oxo-tridecanoyl-ACP:NADP+ oxidoreductase (rxn05426_c0), EC 1.1.1.0
   NADPH + H+ + 12-methyl-3-oxo-tridecanoyl-ACP <-> NADP + 12-methyl-3-hydroxy-tridecanoyl-ACP  (cytosol)
   Genes: TON_RS03620

56. inositol catabolic reactions (lumped) (rxn05743_c0)
   ATP + 2-Inosose -> ADP + 2 H+ + Glycerone-phosphate + 3-Oxopropanoate  (cytosol)

57. D-glucose aldose-ketose-isomerase (rxn00223_c0), EC 5.3.1.5
   D-Glucose -> D-Fructose  (cytosol)
   KEGG R00307

58. ATP:D-fructose 6-phosphotransferase (rxn00547_c0), EC 2.7.1.1, 2.7.1.4
   ATP + D-Fructose -> ADP + H+ + D-fructose-6-phosphate  (cytosol)
   KEGG R00760

59. rxn12188 (rxn12188_c0), EC 3.1.3.-, 3.1.3.68
   Phosphate + D-Fructose -> H2O + D-fructose-1-phosphate  (cytosol)
   KEGG R08548

60. (3R)-3-Hydroxypalmitoyl-[acyl-carrier-protein] hydro-lyase (rxn13846_c0)
   H2O + Tetradecenoyl-ACP -> HMA  (cytosol)

61. 2-octaprenylphenol hydroxylase (rxn12225_c0)
   O2 + 2 2-Octaprenylphenol -> 2 2-Octaprenyl-6-hydroxyphenol  (cytosol)

62. 4-amino-5-hydroxymethyl-2-methylpyrimidine synthetase (rxn09997_c0)
   H2O + AIR -> 0.5 O2 + Phosphate + H+ + Glycolaldehyde + Toxopyrimidine  (cytosol)

63. Ethanolamine:oxygen oxidoreductase (deaminating) (rxn01072_c0), EC 1.4.3.8
   NH3 + H2O2 + Glycolaldehyde -> H2O + O2 + Aminoethanol  (cytosol)
   KEGG R01469

64. Adenosine 3',5'-bisphosphate 3'-phosphohydrolase (rxn00137_c0), EC 3.1.3.7
   H2O + Adenosine 3-5-bisphosphate -> Phosphate + AMP  (cytosol)
   KEGG R00188

65. 2-octaprenyl-6-methoxyphenol hydroxylase (rxn12224_c0)
   O2 + 2-Octaprenyl-6-methoxyphenol -> H2O + 2-Octaprenyl-6-methoxy-1,4-benzoquinone  (cytosol)

66. rxn12008 (rxn12008_c0), EC 2.5.1.-
   Isopentenyldiphosphate + all-trans-Heptaprenyl diphosphate -> PPi + H+ + Farnesylfarnesylgeraniol  (cytosol)
   KEGG R05611

67. S-Adenosyl-L-methionine hydrolase (rxn00125_c0), EC 3.3.1.2
   H+ + 5-Methylthioadenosine + L-Homoserine -> H2O + S-Adenosyl-L-methionine  (cytosol)
   KEGG R00175

68. stearoyl-cardiolipin synthase (rxn10336_c0)
   2 Phosphatidylglycerol dioctadecanoyl -> Glycerol + Stearoylcardiolipin (B. subtilis)  (cytosol)

69. rxn12060 (rxn12060_c0)
   2 S-Adenosyl-homocysteine + 2 H+ + Theophylline -> 2 S-Adenosyl-L-methionine + XAN  (cytosol)
   KEGG R08410

70. 4-hydroxy-benzyl-alcohol dehydrogenase (rxn12239_c0)
   NAD + 4-Hydroxy-benzylalcohol -> NADH + H+ + p-Hydroxybenzaldehyde  (cytosol)

71. stearoyl-1-acylglycerol-3-phosphate O-acyltransferase (rxn10213_c0), EC 2.3.1.51
   H+ + strcoa + 1-octadecanoyl-sn-glycerol 3-phosphate -> CoA + 1,2-dioctadecanoyl-sn-glycerol 3-phosphate  (cytosol)

72. Allantoin amidohydrolase (rxn01748_c0), EC 3.5.2.5
   Allantoate -> H2O + Allantoin  (cytosol)
   KEGG R02424

73. 13-methyl-3-oxo-tetra-decanoyl-ACP:NADP+ oxidoreductase (rxn05401_c0), EC 1.1.1.0
   NADPH + H+ + 13-methyl-3-oxo-tetra-decanoyl-ACP <-> NADP + 13-methyl-3-hydroxy-tetra-decanoyl-ACP  (cytosol)
   Genes: TON_RS03620

74. 13-methyl-3-hydroxy-tetra-decanoyl-ACP hydro-lyase (rxn05402_c0), EC 4.2.1.0
   13-methyl-3-hydroxy-tetra-decanoyl-ACP -> H2O + 13-methyl-trans-tetra-dec-2-enoyl-ACP  (cytosol)

75. 13-methyl-trans-tetra-dec-2-enoyl-ACP:NAD+ oxidoreductase (A-specific) (rxn05443_c0), EC 1.3.1.0
   NADH + H+ + 13-methyl-trans-tetra-dec-2-enoyl-ACP -> NAD + 13-methyl-tetra-decanoyl-ACP  (cytosol)

76. 13-methyl-tetra-decanoyl-ACP:malonyl-[acyl-carrier-protein] C-acyltransferase (decarboxylating) (rxn05404_c0), EC 2.3.1.0
   Malonyl-acyl-carrierprotein- + 13-methyl-tetra-decanoyl-ACP -> CO2 + ACP + 15-methyl-3-oxo-hexa-decanoyl-ACP  (cytosol)

77. [Acyl-carrier-protein] acetyltransferase (rxn05457_c0)
   Myristoyl-CoA + ACP -> CoA + Myristoyl-ACP  (cytosol)

78. 2-methylbutanoyl-CoA:[acyl-carrier-protein] transferase (rxn05358_c0), EC 2.3.1.0
   2-Methylbutyryl-CoA + ACP -> CoA + H+ + 2-methylbutyryl-ACP  (cytosol)

79. 4-methyl-3-oxo-hexanoyl-ACP:malonyl-[acyl-carrier-protein] C-acyltransferase (decarboxylating) (rxn05359_c0), EC 2.3.1.0
   Malonyl-acyl-carrierprotein- + 2-methylbutyryl-ACP -> CO2 + ACP + 4-methyl-3-oxo-hexanoyl-ACP  (cytosol)

80. 3-methylbutanoyl-CoA:[acyl-carrier-protein] transferase (rxn05383_c0), EC 2.3.1.0
   Isovaleryl-CoA + ACP -> CoA + H+ + isovaleryl-ACP  (cytosol)

81. 3-methylbutanoyl-ACP:malonyl-[acyl-carrier-protein] C-acyltransferase (decarboxylating) (rxn05384_c0), EC 2.3.1.0
   Malonyl-acyl-carrierprotein- + isovaleryl-ACP -> CO2 + ACP + 5-methyl-3-oxo-hexanoyl-ACP  (cytosol)

82. 5-methyl-3-oxo-hexanoyl-ACP:NADP+ oxidoreductase (rxn05385_c0), EC 1.1.1.0
   NADPH + H+ + 5-methyl-3-oxo-hexanoyl-ACP <-> NADP + 5-methyl-3-hydroxy-hexanoyl-ACP  (cytosol)
   Genes: TON_RS03620

83. 5-methyl-3-hydroxy-hexanoyl-ACP hydro-lyase (rxn05386_c0), EC 4.2.1.0
   5-methyl-3-hydroxy-hexanoyl-ACP -> H2O + 5-methyl-trans-hex-2-enoyl-ACP  (cytosol)

84. 5-methyl-trans-hex-2-enoyl-ACP:NAD+ oxidoreductase (A-specific) (rxn05439_c0), EC 1.3.1.0
   NADH + H+ + 5-methyl-trans-hex-2-enoyl-ACP -> NAD + 5-methyl-hexanoyl-ACP  (cytosol)

85. 5-methyl-hexanoyl-ACP:malonyl-[acyl-carrier-protein] C-acyltransferase (decarboxylating) (rxn05388_c0), EC 2.3.1.0
   Malonyl-acyl-carrierprotein- + 5-methyl-hexanoyl-ACP -> CO2 + ACP + 7-methyl-3-oxo-octanoyl-ACP  (cytosol)

86. 7-methyl-3-oxo-octanoyl-ACP:NADP+ oxidoreductase (rxn05389_c0), EC 1.1.1.0
   NADPH + H+ + 7-methyl-3-oxo-octanoyl-ACP <-> NADP + 7-methyl-3-hydroxy-octanoyl-ACP  (cytosol)
   Genes: TON_RS03620

87. 7-methyl-3-hydroxy-octanoyl-ACP hydro-lyase (rxn05390_c0), EC 4.2.1.0
   7-methyl-3-hydroxy-octanoyl-ACP -> H2O + 7-methyl-trans-oct-2-enoyl-ACP  (cytosol)

88. 7-methyl-trans-oct-2-enoyl-ACP:NAD+ oxidoreductase (A-specific) (rxn05440_c0), EC 1.3.1.0
   NADH + H+ + 7-methyl-trans-oct-2-enoyl-ACP -> NAD + 7-methyl-octanoyl-ACP  (cytosol)

89. 7-methyl-octanoyl-ACP:malonyl-[acyl-carrier-protein] C-acyltransferase (decarboxylating) (rxn05392_c0), EC 2.3.1.0
   Malonyl-acyl-carrierprotein- + 7-methyl-octanoyl-ACP -> CO2 + ACP + 9-methyl-3-oxo-decanoyl-ACP  (cytosol)

90. 9-methyl-3-oxo-decanoyl-ACP:NADP+ oxidoreductase (rxn05393_c0), EC 1.1.1.0
   NADPH + H+ + 9-methyl-3-oxo-decanoyl-ACP <-> NADP + 9-methyl-3-hydroxy-decanoyl-ACP  (cytosol)
   Genes: TON_RS03620

91. 9-methyl-3-hydroxy-decanoyl-ACP hydro-lyase (rxn05394_c0), EC 4.2.1.0
   9-methyl-3-hydroxy-decanoyl-ACP -> H2O + 9-methyl-trans-dec-2-enoyl-ACP  (cytosol)

92. 9-methyl-trans-dec-2-enoyl-ACP:NAD+ oxidoreductase (A-specific) (rxn05441_c0), EC 1.3.1.0
   NADH + H+ + 9-methyl-trans-dec-2-enoyl-ACP -> NAD + 9-methyl-decanoyl-ACP  (cytosol)

93. 9-methyl-decanoyl-ACP:malonyl-[acyl-carrier-protein] C-acyltransferase (decarboxylating) (rxn05396_c0), EC 2.3.1.0
   Malonyl-acyl-carrierprotein- + 9-methyl-decanoyl-ACP -> CO2 + ACP + 11-methyl-3-oxo-dodecanoyl-ACP  (cytosol)

94. 11-methyl-3-oxo-dodecanoyl-ACP:NADP+ oxidoreductase (rxn05397_c0), EC 1.1.1.0
   NADPH + H+ + 11-methyl-3-oxo-dodecanoyl-ACP <-> NADP + 11-methyl-3-hydroxy-dodecanoyl-ACP  (cytosol)
   Genes: TON_RS03620

95. 11-methyl-3-hydroxy-dodecanoyl-ACP hydro-lyase (rxn05398_c0), EC 4.2.1.0
   11-methyl-3-hydroxy-dodecanoyl-ACP -> H2O + 11-methyl-trans-dodec-2-enoyl-ACP  (cytosol)

96. 11-methyl-trans-dodec-2-enoyl-ACP:NAD+ oxidoreductase (A-specific) (rxn05442_c0), EC 1.3.1.0
   NADH + H+ + 11-methyl-trans-dodec-2-enoyl-ACP -> NAD + 11-methyl-dodecanoyl-ACP  (cytosol)

97. 11-methyl-dodecanoyl-ACP:malonyl-[acyl-carrier-protein] C-acyltransferase (decarboxylating) (rxn05400_c0), EC 2.3.1.0
   Malonyl-acyl-carrierprotein- + 11-methyl-dodecanoyl-ACP -> CO2 + ACP + 13-methyl-3-oxo-tetra-decanoyl-ACP  (cytosol)

98. 4-methyl-3-oxo-hexanoyl-ACP:NADP+ oxidoreductase (rxn05360_c0), EC 1.1.1.0
   NADPH + H+ + 4-methyl-3-oxo-hexanoyl-ACP <-> NADP + 4-methyl-3-hydroxy-hexanoyl-ACP  (cytosol)
   Genes: TON_RS03620

99. 4-methyl-3-hydroxy-hexanoyl-ACP hydro-lyase (rxn05361_c0), EC 4.2.1.0
   4-methyl-3-hydroxy-hexanoyl-ACP -> H2O + 4-methyl-trans-hex-2-enoyl-ACP  (cytosol)

100. 4-methyl-trans-hex-2-enoyl-ACP:NAD+ oxidoreductase (A-specific) (rxn05433_c0), EC 1.3.1.0
   NADH + H+ + 4-methyl-trans-hex-2-enoyl-ACP -> NAD + 4-methyl-hexanoyl-ACP  (cytosol)

101. 4-methyl-hexanoyl-ACP:malonyl-[acyl-carrier-protein] C-acyltransferase (decarboxylating) (rxn05363_c0), EC 2.3.1.0
   Malonyl-acyl-carrierprotein- + 4-methyl-hexanoyl-ACP -> CO2 + ACP + 6-methyl-3-oxo-octanoyl-ACP  (cytosol)

102. 6-methyl-3-oxo-octanoyl-ACP:NADP+ oxidoreductase (rxn05364_c0), EC 1.1.1.0
   NADPH + H+ + 6-methyl-3-oxo-octanoyl-ACP <-> NADP + 6-methyl-3-hydroxy-octanoyl-ACP  (cytosol)
   Genes: TON_RS03620

103. 6-methyl-3-hydroxy-octanoyl-ACP hydro-lyase (rxn05365_c0), EC 4.2.1.0
   6-methyl-3-hydroxy-octanoyl-ACP -> H2O + 6-methyl-trans-oct-2-enoyl-ACP  (cytosol)

104. 6-methyl-trans-oct-2-enoyl-ACP:NAD+ oxidoreductase (A-specific) (rxn05434_c0), EC 1.3.1.0
   NADH + H+ + 6-methyl-trans-oct-2-enoyl-ACP -> NAD + 6-methyl-octanoyl-ACP  (cytosol)

105. 6-methyl-octanoyl-ACP:malonyl-[acyl-carrier-protein] C-acyltransferase (decarboxylating) (rxn05367_c0), EC 2.3.1.0
   Malonyl-acyl-carrierprotein- + 6-methyl-octanoyl-ACP -> CO2 + ACP + 8-methyl-3-oxo-decanoyl-ACP  (cytosol)

106. 8-methyl-3-oxo-decanoyl-ACP:NADP+ oxidoreductase (rxn05368_c0), EC 1.1.1.0
   NADPH + H+ + 8-methyl-3-oxo-decanoyl-ACP <-> NADP + 8-methyl-3-hydroxy-decanoyl-ACP  (cytosol)
   Genes: TON_RS03620

107. 8-methyl-3-hydroxy-decanoyl-ACP hydro-lyase (rxn05369_c0), EC 4.2.1.0
   8-methyl-3-hydroxy-decanoyl-ACP -> H2O + 8-methyl-trans-dec-2-enoyl-ACP  (cytosol)

108. 8-methyl-trans-dec-2-enoyl-ACP:NAD+ oxidoreductase (A-specific) (rxn05435_c0), EC 1.3.1.0
   NADH + H+ + 8-methyl-trans-dec-2-enoyl-ACP -> NAD + 8-methyl-decanoyl-ACP  (cytosol)

109. 8-methyl-decanoyl-ACP:malonyl-[acyl-carrier-protein] C-acyltransferase (decarboxylating) (rxn05371_c0), EC 2.3.1.0
   Malonyl-acyl-carrierprotein- + 8-methyl-decanoyl-ACP -> CO2 + ACP + 10-methyl-3-oxo-dodecanoyl-ACP  (cytosol)

110. 10-methyl-3-oxo-dodecanoyl-ACP:NADP+ oxidoreductase (rxn05372_c0), EC 1.1.1.0
   NADPH + H+ + 10-methyl-3-oxo-dodecanoyl-ACP <-> NADP + 10-methyl-3-hydroxy-dodecanoyl-ACP  (cytosol)
   Genes: TON_RS03620

111. 10-methyl-3-hydroxy-dodecanoyl-ACP hydro-lyase (rxn05373_c0), EC 4.2.1.0
   10-methyl-3-hydroxy-dodecanoyl-ACP -> H2O + 10-methyl-trans-dodec-2-enoyl-ACP  (cytosol)

112. 10-methyl-trans-dodec-2-enoyl-ACP:NAD+ oxidoreductase (A-specific) (rxn05436_c0), EC 1.3.1.0
   NADH + H+ + 10-methyl-trans-dodec-2-enoyl-ACP -> NAD + 10-methyl-dodecanoyl-ACP  (cytosol)

113. 10-methyl-dodecanoyl-ACP:malonyl-[acyl-carrier-protein] C-acyltransferase (decarboxylating) (rxn05375_c0), EC 2.3.1.0
   Malonyl-acyl-carrierprotein- + 10-methyl-dodecanoyl-ACP -> CO2 + ACP + 12-methyl-3-oxo-tetra-decanoyl-ACP  (cytosol)

114. 12-methyl-3-oxo-tetra-decanoyl-ACP:NADP+ oxidoreductase (rxn05376_c0), EC 1.1.1.0
   NADPH + H+ + 12-methyl-3-oxo-tetra-decanoyl-ACP <-> NADP + 12-methyl-3-hydroxy-tetra-decanoyl-ACP  (cytosol)
   Genes: TON_RS03620

115. 12-methyl-3-hydroxy-tetra-decanoyl-ACP hydro-lyase (rxn05377_c0), EC 4.2.1.0
   12-methyl-3-hydroxy-tetra-decanoyl-ACP -> H2O + 12-methyl-trans-tetra-dec-2-enoyl-ACP  (cytosol)

116. 12-methyl-trans-tetra-dec-2-enoyl-ACP:NAD+ oxidoreductase (A-specific) (rxn05437_c0), EC 1.3.1.0
   NADH + H+ + 12-methyl-trans-tetra-dec-2-enoyl-ACP -> NAD + 12-methyl-tetra-decanoyl-ACP  (cytosol)

117. 12-methyl-tetra-decanoyl-ACP:malonyl-[acyl-carrier-protein] C-acyltransferase (decarboxylating) (rxn05379_c0), EC 2.3.1.0
   Malonyl-acyl-carrierprotein- + 12-methyl-tetra-decanoyl-ACP -> CO2 + ACP + 14-methyl-3-oxo-hexa-decanoyl-ACP  (cytosol)

118. 14-methyl-3-oxo-hexa-decanoyl-ACP:NADP+ oxidoreductase (rxn05380_c0), EC 1.1.1.0
   NADPH + H+ + 14-methyl-3-oxo-hexa-decanoyl-ACP <-> NADP + 14-methyl-3-hydroxy-hexa-decanoyl-ACP  (cytosol)
   Genes: TON_RS03620

119. 14-methyl-3-hydroxy-hexa-decanoyl-ACP hydro-lyase (rxn05381_c0), EC 4.2.1.0
   14-methyl-3-hydroxy-hexa-decanoyl-ACP -> H2O + 14-methyl-trans-hexa-dec-2-enoyl-ACP  (cytosol)

120. 14-methyl-trans-hexa-dec-2-enoyl-ACP:NAD+ oxidoreductase (A-specific) (rxn05438_c0), EC 1.3.1.0
   NADH + H+ + 14-methyl-trans-hexa-dec-2-enoyl-ACP -> NAD + 14-methyl-hexa-decanoyl-ACP  (cytosol)

121. 14-methyl-hexa-decanoyl-ACP:[acyl-carrier-protein] transferase (rxn05452_c0), EC 2.3.1.0
   CoA + 2 H+ + 14-methyl-hexa-decanoyl-ACP -> fa12coa + ACP  (cytosol)

122. anteisoheptadecanoyl-1-acylglycerol-3-phosphate O-acyltransferase (rxn10215_c0), EC 2.3.1.51
   fa12coa + 1-anteisoheptadecanoyl-sn-glycerol 3-phosphate -> CoA + H+ + 1,2-dianteisoheptadecanoyl-sn-glycerol 3-phosphate  (cytosol)

123. anteisoheptadecanoyl-phosphatidate cytidylyltransferase (rxn10221_c0), EC 2.7.7.41
   CTP + 1,2-dianteisoheptadecanoyl-sn-glycerol 3-phosphate <-> PPi + H+ + CDP-1,2-dianteisoheptadecanoylglycerol  (cytosol)
   Genes: TON_RS08290 and TON_RS06215

124. anteisoheptadecanoyl-CDPdiacylglycerol:sn-glycerol-3-phosphate 3-phosphatidyltransferase (rxn10260_c0), EC 2.7.8.5
   Glycerol-3-phosphate + CDP-1,2-dianteisoheptadecanoylglycerol <-> CMP + Dianteisoheptadecanoylphosphatidylglycerophosphate  (cytosol)
   Genes: pgsA [TON_RS05920]

125. anteisoheptadecanoyl-Phosphatidylglycerophosphate phosphohydrolase (rxn10266_c0), EC 3.1.3.27
   H2O + Dianteisoheptadecanoylphosphatidylglycerophosphate -> Phosphate + H+ + Dianteisoheptadecanoylphosphatidylglycerol  (cytosol)

126. anteisoheptadecanoyl-cardiolipin synthase (rxn10338_c0)
   2 Dianteisoheptadecanoylphosphatidylglycerol -> Glycerol + Anteisoheptadecanoylcardiolipin (B. subtilis)  (cytosol)

127. anteisoheptadecanoyl-CDPdiacylglycerol-serine O-phosphatidyltransferase (rxn10227_c0), EC 2.7.8.8
   L-Serine + CDP-1,2-dianteisoheptadecanoylglycerol -> CMP + 2 H+ + Dianteisoheptadecanoylphosphatidylserine  (cytosol)

128. anteisoheptadecanoyl-phosphatidylserine decarboxylase (rxn10233_c0), EC 4.1.1.65
   2 H+ + Dianteisoheptadecanoylphosphatidylserine -> CO2 + Dianteisoheptadecanoylphosphatidylethanolamine  (cytosol)

129. anteisoheptadecanoyl-glycerol-3-phosphate O-acyltransferase (rxn10206_c0), EC 2.3.1.15
   Glycerol-3-phosphate + fa12coa -> CoA + 1-anteisoheptadecanoyl-sn-glycerol 3-phosphate  (cytosol)

130. 15-methyl-3-oxo-hexa-decanoyl-ACP:NADP+ oxidoreductase (rxn05405_c0), EC 1.1.1.0
   NADPH + H+ + 15-methyl-3-oxo-hexa-decanoyl-ACP <-> NADP + 15-methyl-3-hydroxy-hexa-decanoyl-ACP  (cytosol)
   Genes: TON_RS03620

131. 15-methyl-3-hydroxy-hexa-decanoyl-ACP hydro-lyase (rxn05406_c0), EC 4.2.1.0
   15-methyl-3-hydroxy-hexa-decanoyl-ACP -> H2O + 15-methyl-trans-hexa-dec-2-enoyl-ACP  (cytosol)

132. 15-methyl-trans-hexa-dec-2-enoyl-ACP:NAD+ oxidoreductase (A-specific) (rxn05444_c0), EC 1.3.1.0
   NADH + H+ + 15-methyl-trans-hexa-dec-2-enoyl-ACP -> NAD + 15-methyl-hexa-decanoyl-ACP  (cytosol)

133. 15-methyl-hexa-decanoyl-ACP:[acyl-carrier-protein] transferase (rxn05454_c0), EC 2.3.1.0
   CoA + 2 H+ + 15-methyl-hexa-decanoyl-ACP -> fa11coa + ACP  (cytosol)

134. isoheptadecanoyl-glycerol-3-phosphate O-acyltransferase (rxn10205_c0), EC 2.3.1.15
   Glycerol-3-phosphate + fa11coa -> CoA + 1-isoheptadecanoyl-sn-glycerol 3-phosphate  (cytosol)

135. isoheptadecanoyl-1-acylglycerol-3-phosphate O-acyltransferase (rxn10214_c0), EC 2.3.1.51
   fa11coa + 1-isoheptadecanoyl-sn-glycerol 3-phosphate -> CoA + H+ + 1,2-diisoheptadecanoyl-sn-glycerol 3-phosphate  (cytosol)

136. isoheptadecanoyl-phosphatidate cytidylyltransferase (rxn10220_c0), EC 2.7.7.41
   CTP + 1,2-diisoheptadecanoyl-sn-glycerol 3-phosphate <-> PPi + H+ + CDP-1,2-diisoheptadecanoylglycerol  (cytosol)
   Genes: TON_RS08290 and TON_RS06215

137. isoheptadecanoyl-CDPdiacylglycerol:sn-glycerol-3-phosphate 3-phosphatidyltransferase (rxn10259_c0), EC 2.7.8.5
   Glycerol-3-phosphate + CDP-1,2-diisoheptadecanoylglycerol <-> CMP + Diisoheptadecanoylphosphatidylglycerophosphate  (cytosol)
   Genes: pgsA [TON_RS05920]

138. isoheptadecanoyl-Phosphatidylglycerophosphate phosphohydrolase (rxn10265_c0), EC 3.1.3.27
   H2O + Diisoheptadecanoylphosphatidylglycerophosphate -> Phosphate + H+ + Diisoheptadecanoylphosphatidylglycerol  (cytosol)

139. isoheptadecanoyl-cardiolipin synthase (rxn10337_c0)
   2 Diisoheptadecanoylphosphatidylglycerol -> Glycerol + Isoheptadecanoylcardiolipin (B. subtilis)  (cytosol)

140. isoheptadecanoyl-CDPdiacylglycerol-serine O-phosphatidyltransferase (rxn10226_c0), EC 2.7.8.8
   L-Serine + CDP-1,2-diisoheptadecanoylglycerol -> CMP + 2 H+ + Diisoheptadecanoylphosphatidylserine  (cytosol)

141. isoheptadecanoyl-phosphatidylserine decarboxylase (rxn10232_c0), EC 4.1.1.65
   2 H+ + Diisoheptadecanoylphosphatidylserine -> CO2 + Diisoheptadecanoylphosphatidylethanolamine  (cytosol)

Genes: dnaG, TON_RS07740, TON_RS01645, smc, map, pepQ, TON_RS07075, pgsA, TON_RS08290, TON_RS06215, TON_RS03620, TON_RS08330, TON_RS02320, TON_RS07525, porB, porA, porD, TON_RS00205, trm5b, aspS, cysS, TON_RS02620, metG, TON_RS01970, asnS, ileS, TON_RS03485, hisS, pheT, leuS, TON_RS00995, TON_RS08500, TON_RS05005, pheS, serS, alaS, TON_RS08675, TON_RS06370, TON_RS05800, TON_RS04830, TON_RS02925, TON_RS03445, TON_RS01300, TON_RS06520, TON_RS06700, malP, TON_RS09815